EMBL GEMs Geopsychrobacter electrodiphilus DSM 16401: Glycolysis / Gluconeogenesis
Organism: Geopsychrobacter electrodiphilus DSM 16401
19 reactions and 29 genes.
The model file names no subsystems; reactions are grouped by the subsystem or pathway that their identifiers have in BiGG, VMH, KEGG or MetaCyc, so a group may be only a fragment of its pathway.

1. Alcohol dehydrogenase (ethanol, NADP), EC 1.1.1.1, 1.1.1.184, 1.1.1.2
   Ethanol + NADP+ ⇌ Acetaldehyde + H+ + NADPH  (cytosol)
   Genes: WP_020674809.1

2. Enolase, EC 4.2.1.11
   D-Glycerate 2-phosphate ⇌ H2O + Phosphoenolpyruvate  (cytosol)
   Genes: WP_020676552.1

3. Pyruvate kinase, EC 2.7.1.40
   ADP + H+ + Phosphoenolpyruvate → ATP + Pyruvate  (cytosol)
   Genes: WP_020675264.1 or WP_020677814.1

4. Pyruvate dehydrogenase, EC 2.3.1.12
   CoA + NAD+ + Pyruvate → Acetyl-CoA + CO2 + NADH  (cytosol)
   Genes: WP_020677678.1 and WP_020677679.1 and WP_020677680.1

5. Glycine-cleavage complex, EC 1.8.1.4
   NAD+ + Dihydrolipolprotein → H+ + NADH + Lipoylprotein  (cytosol)
   Genes: WP_020675146.1 or WP_020675174.1 or (WP_020675174.1 and WP_020676029.1 and WP_020676030.1 and WP_020676031.1)

6. Hexokinase (D-glucose:ATP), EC 2.7.1.2
   ATP + D-Glucose → ADP + D-Glucose 6-phosphate + H+  (cytosol)
   Genes: WP_020677792.1

7. Glucose-6-phosphate isomerase, EC 5.3.1.9
   D-Glucose 6-phosphate ⇌ D-Fructose 6-phosphate  (cytosol)
   Genes: WP_020674969.1

8. Fructose 6-phosphate aldolase, EC 4.1.2
   D-Fructose 6-phosphate ⇌ Dihydroxyacetone + Glyceraldehyde 3-phosphate  (cytosol)

9. Fructose-bisphosphate aldolase, EC 4.1.2.13
   D-Fructose 1,6-bisphosphate ⇌ Dihydroxyacetone phosphate + Glyceraldehyde 3-phosphate  (cytosol)
   Genes: WP_020675340.1

10. Triose-phosphate isomerase, EC 5.3.1.1
   Dihydroxyacetone phosphate ⇌ Glyceraldehyde 3-phosphate  (cytosol)
   Genes: WP_020676289.1 or WP_033423531.1

11. Glyceraldehyde-3-phosphate dehydrogenase, EC 1.2.1.59
   Glyceraldehyde 3-phosphate + NAD+ + Phosphate ⇌ 3-Phospho-D-glyceroyl phosphate + H+ + NADH  (cytosol)
   Genes: WP_020675338.1 or WP_020676287.1

12. Glyceraldehyde-3-phosphate dehydrogenase (NAD(P)+) (phosphorylating), EC 1.2.1.59
   3-Phospho-D-glyceroyl phosphate + H+ + NADPH → Glyceraldehyde 3-phosphate + NADP+ + Phosphate  (cytosol)
   Genes: WP_020676287.1

13. Phosphoglycerate kinase, EC 2.7.2.3
   3-Phospho-D-glycerate + ATP ⇌ 3-Phospho-D-glyceroyl phosphate + ADP  (cytosol)
   Genes: WP_033423531.1

14. Phosphofructokinase, EC 2.7.1.11
   ATP + D-Fructose 6-phosphate → ADP + D-Fructose 1,6-bisphosphate + H+  (cytosol)
   Genes: WP_020675782.1

15. Fructose-bisphosphatase, EC 3.1.3.11
   D-Fructose 1,6-bisphosphate + H2O → D-Fructose 6-phosphate + Phosphate  (cytosol)
   Genes: WP_020676466.1 or WP_026362353.1

16. Phosphoglycerate mutase, EC 5.4.2.12
   D-Glycerate 2-phosphate ⇌ 3-Phospho-D-glycerate  (cytosol)
   Genes: WP_020675930.1 or WP_020676500.1 or WP_026362416.1

17. Glycogen phosphorylase
   Glycogen + Phosphate → D-Glucose 1-phosphate  (cytosol)
   Genes: WP_020677099.1

18. Glucose-1-phosphate adenylyltransferase, EC 2.7.7.27
   ATP + D-Glucose 1-phosphate + H+ → ADPglucose + Diphosphate  (cytosol)
   Genes: WP_020675494.1 or WP_020677910.1

19. Glycogen synthase (ADPGlc), EC 2.4.1.21
   ADPglucose → ADP + Glycogen + H+  (cytosol)
   Genes: WP_020676384.1